# RNA processing > RNA 3'-end processing > mRNA polyadenylation > Cleavage and Polyadenylation Specificity Factor (CPSF) complex > component Pfs2/FY

Organism: Eragrostis curvula
Source: MapMan bin assignment (PLAZA 5.0)

Genes assigned to this bin (2):
- EJB05_18795
- EJB05_43335

Identifier: 16.3.1.2.7
Parent bin: RNA processing > RNA 3'-end processing > mRNA polyadenylation > Cleavage and Polyadenylation Specificity Factor (CPSF) complex
